Dekkera_bruxellensis (Yeast-Species-GEMs, originalModels): Reactions with no subsystem (part 3 of 11)
Organism: Brettanomyces bruxellensis
1737 reactions and 391 genes.

357. ergosterol transport (r_1148)
   ergosterol [cell envelope] <=> ergosterol [cytoplasm]
   Genes: PDR11 or AUS1
   MetaNetX MNXR97950

358. ergosterol transport (r_1758)
   ergosterol [endoplasmic reticulum] <=> ergosterol [cytoplasm]
   MetaNetX MNXR97950

359. ergosterol transport (r_1759)
   ergosterol [cytoplasm] <=> ergosterol [lipid particle]
   MetaNetX MNXR97950

360. ergosterol transport (r_1760)
   ergosterol [cytoplasm] <=> ergosterol [cell envelope]
   Genes: PDR11 or AUS1
   MetaNetX MNXR97950

361. ergosterol transport, cytoplasm-ER membrane (r_3552)
   ergosterol [cytoplasm] <=> ergosterol [endoplasmic reticulum membrane]
   MetaNetX MNXR97950

362. ergosterol transport, ER-ER membrane (r_3939)
   ergosterol [endoplasmic reticulum] <=> ergosterol [endoplasmic reticulum membrane]
   MetaNetX MNXR97950

363. lipid backbone pseudoreaction (r_4063)
   0.0069103 1-phosphatidyl-1D-myo-inositol backbone + 0.0265829 ergosterol + 0.0068058 ergosterol ester backbone + 0.0014801 fatty acid backbone + 0.0059508 phosphatidyl-L-serine backbone + 0.025783 phosphatidylcholine backbone + 0.0069293 phosphatidylethanolamine backbone + 0.0068571 triglyceride backbone => lipid backbone  (cytoplasm)
   Note: NOTES: pseudo-reaction part of the SLIMEr formalism (PR #112); units in mg/gDWh

364. lipid pseudoreaction - merge (r_2108)
   lipid backbone + lipid chain => lipid  (cytoplasm)
   Note: NOTES: pseudo-reaction part of the SLIMEr formalism (PR #112); units in mg/gDWh

365. fadH2 transport (r_1151)
   FADH2 [mitochondrion] => FADH2 [cytoplasm]
   Genes: FLX1
   MetaNetX MNXR99212

366. fecosterol transport (r_1161)
   fecosterol [extracellular] <=> fecosterol [cytoplasm]
   Genes: PDR11 or AUS1
   MetaNetX MNXR99529

367. fecosterol transport (r_1162)
   fecosterol [cell envelope] <=> fecosterol [cytoplasm]
   Genes: PDR11 or AUS1
   MetaNetX MNXR99529

368. fecosterol transport, cytoplasm-ER membrane (r_3550)
   fecosterol [cytoplasm] <=> fecosterol [endoplasmic reticulum membrane]
   MetaNetX MNXR99529

369. fecosterol transport, ER membrane-lipid particle (r_3718)
   fecosterol [endoplasmic reticulum membrane] <=> fecosterol [lipid particle]
   MetaNetX MNXR99529

370. folic acid transport (r_1164)
   folate [extracellular] <=> folate [cytoplasm]
   MetaNetX MNXR105408

371. glycero-3-phospho-1-inositol transport (r_1169)
   1-(sn-glycero-3-phospho)-1D-myo-inositol [extracellular] <=> 1-(sn-glycero-3-phospho)-1D-myo-inositol [cytoplasm]
   Genes: GIT1
   MetaNetX MNXR99888

372. 1-(sn-glycero-3-phospho)-1D-myo-inositol transport, cell envelope-cytoplasm (r_3607)
   1-(sn-glycero-3-phospho)-1D-myo-inositol [cell envelope] <=> 1-(sn-glycero-3-phospho)-1D-myo-inositol [cytoplasm]
   Genes: GIT1
   MetaNetX MNXR99888

373. glycero-3-phosphocholine transport (r_1170)
   sn-glycero-3-phosphocholine [extracellular] <=> sn-glycero-3-phosphocholine [cytoplasm]
   Genes: GIT1
   MetaNetX MNXR99874

374. sn-glycero-3-phosphocholine transport, ER membrane-cytoplasm (r_3570)
   sn-glycero-3-phosphocholine [endoplasmic reticulum membrane] <=> sn-glycero-3-phosphocholine [cytoplasm]
   MetaNetX MNXR99874

375. sn-glycero-3-phosphocholine transport, cell envelope-cytoplasm (r_3606)
   sn-glycero-3-phosphocholine [cell envelope] <=> sn-glycero-3-phosphocholine [cytoplasm]
   Genes: GIT1
   MetaNetX MNXR99874

376. glycogen vacuolar 'transport' via autophagy (r_1174)
   glycogen [cytoplasm] => glycogen [vacuole]
   MetaNetX MNXR100211

377. GTP/GDP translocase (r_1175)
   GDP [mitochondrion] + GTP [cytoplasm] + H+ [cytoplasm] => GDP [cytoplasm] + GTP [mitochondrion] + H+ [mitochondrion]
   Genes: GGC1
   MetaNetX MNXR100461

378. guanine transport (r_1176)
   guanine [extracellular] + H+ [extracellular] <=> guanine [cytoplasm] + H+ [cytoplasm]
   Genes: FCY2 or FCY21 or FCY22 or TPN1
   MetaNetX MNXR100466

379. guanine transport (r_1819)
   guanine [cytoplasm] <=> guanine [mitochondrion]
   MetaNetX MNXR100465

380. inositol transport (r_1177)
   H+ [extracellular] + myo-inositol [extracellular] => H+ [cytoplasm] + myo-inositol [cytoplasm]
   Genes: ITR1 or ITR2
   MetaNetX MNXR100841

381. myo-inositol transport, cytoplasm-ER membrane (r_3546)
   myo-inositol [cytoplasm] <=> myo-inositol [endoplasmic reticulum membrane]
   MetaNetX MNXR100848

382. "UDP-alpha-D-galactose:myo-inositol 3-alpha-D-galactosyltransferase;UDP-galactose:myo-inositol 1-alpha-D-galactosyltransferase" (r_4734), EC 2.4.1.123
   myo-inositol + UDP-D-galactose => H+ + UDP + alpha-D-galactosyl-(1->3)-1D-myo-inositol  (cytoplasm)
   Genes: A0A3F2Y9K2_DEKBR
   KEGG R01192; MetaNetX MNXR100773

383. myo-Inositol:oxygen oxidoreductase (r_4801), EC 1.13.99.1
   myo-inositol + oxygen => H+ + H2O + D-glucuronate  (cytoplasm)
   Genes: A0A3F2Y9B9_DEKBR
   KEGG R01184; MetaNetX MNXR100839

384. iron (II) transport (r_1178)
   iron(2+) [extracellular] => iron(2+) [cytoplasm]
   Genes: FET4 or FET3
   MetaNetX MNXR99505

385. isopentenyl diphosphate transport (r_1182)
   isopentenyl diphosphate [cytoplasm] <=> isopentenyl diphosphate [mitochondrion]
   MetaNetX MNXR100876

386. L-arganine transport (r_1184)
   H+ [extracellular] + L-arginine [extracellular] <=> H+ [cytoplasm] + L-arginine [cytoplasm]
   Genes: CAN1 or GAP1 or ALP1
   MetaNetX MNXR95953

387. L-arganine transport (r_1185)
   H+ [vacuole] + L-arginine [cytoplasm] => H+ [cytoplasm] + L-arginine [vacuole]
   Genes: YPQ1
   MetaNetX MNXR95954

388. Probable vacuolar amino acid transporter YPQ3 (PQ-loop repeat-containing protein 3) (Protein RTC2) (Restriction of telomere capping protein 2) (r_4161)
   L-arginine [vacuole] <=> L-arginine [cytoplasm]
   Genes: RTC2
   Note: NOTES: added after new annotation (PR #142)

389. arginine transport (r_1657)
   H+ [cytoplasm] + L-arginine [cytoplasm] => H+ [mitochondrion] + L-arginine [mitochondrion]
   Genes: RTC2
   MetaNetX MNXR95953

390. ATP:L-arginine Nomega-phosphotransferase (r_4366), EC 2.7.3.3
   ADP + H+ + N(omega)-phospho-L-arginine <=> ATP + L-arginine  (cytoplasm)
   KEGG R00554; MetaNetX MNXR95943
   Note: NOTES: added after the Biolog update (PR #149); rhea:22940;N(omega)-phospho-L-arginine_P Source

391. L-asparagine transport (r_1186)
   H+ [extracellular] + L-asparagine [extracellular] <=> H+ [cytoplasm] + L-asparagine [cytoplasm]
   Genes: AGP1 or GNP1 or GAP1 or DIP5
   MetaNetX MNXR96066

392. L-asparagine transport (r_1187)
   H+ [vacuole] + L-asparagine [cytoplasm] => H+ [cytoplasm] + L-asparagine [vacuole]
   Genes: AVT1
   MetaNetX MNXR96067

393. asparagine transport (r_1658)
   L-asparagine [cytoplasm] => L-asparagine [mitochondrion]
   Genes: GNP1
   MetaNetX MNXR96069

394. L-carnitine transport (r_1191)
   (R)-carnitine [extracellular] <=> (R)-carnitine [cytoplasm]
   Genes: AGP2
   MetaNetX MNXR96906

395. carnitine transport (r_1673)
   (R)-carnitine [cytoplasm] => (R)-carnitine [peroxisome]
   MetaNetX MNXR96906

396. carnitine-acetylcarnitine carrier (r_1674)
   (R)-carnitine [cytoplasm] + O-acetylcarnitine [peroxisome] => (R)-carnitine [peroxisome] + O-acetylcarnitine [cytoplasm]
   MetaNetX MNXR96898

397. carnithine-acetylcarnithine carrier (r_1120)
   (R)-carnitine [mitochondrion] + O-acetylcarnitine [cytoplasm] => (R)-carnitine [cytoplasm] + O-acetylcarnitine [mitochondrion]
   Genes: CRC1
   MetaNetX MNXR96898

398. O-acetylcarnintine transport into mitochondria (r_1976)
   O-acetylcarnitine [cytoplasm] => O-acetylcarnitine [mitochondrion]
   Genes: CRC1
   MetaNetX MNXR95412

399. L-cystine transport (r_1193)
   H+ [vacuole] + L-cystine [vacuole] => H+ [cytoplasm] + L-cystine [cytoplasm]
   Genes: ERS1
   MetaNetX MNXR101034

400. L-glutamine transport (r_1199)
   H+ [extracellular] + L-glutamine [extracellular] <=> H+ [cytoplasm] + L-glutamine [cytoplasm]
   Genes: AGP1 or GNP1 or GAP1 or DIP5
   MetaNetX MNXR100260

401. glutaminase (r_0475)
   H2O + L-glutamine => ammonium + L-glutamate  (cytoplasm)
   Genes: SNO3 or SNO2
   MetaNetX MNXR100030

402. L-glutamine transport (r_1197)
   H+ [vacuole] + L-glutamine [cytoplasm] => H+ [cytoplasm] + L-glutamine [vacuole]
   Genes: AVT1
   MetaNetX MNXR100262

403. L-glutamine transport (r_1892)
   L-glutamine [cytoplasm] <=> L-glutamine [nucleus]
   MetaNetX MNXR100259

404. L-glutamine transport (r_4615)
   L-glutamine [cytoplasm] <=> L-glutamine [mitochondrion]
   Note: NOTES: added after Gapfilling (PR #185); MNXR100259

405. Glutamyl-tRNA(Gln) amidotransferase subunit B, mitochondrial (Glu-AdT subunit B) (EC 6.3.5.-) (Cytochrome c oxidase assembly factor PET112) (r_4155)
   ATP + H2O + L-glutamyl-tRNA(Gln) + L-glutamine => ADP + 2 H+ + L-glutamate + phosphate + Gln-tRNA(Gln)  (mitochondrion)
   Genes: PET112
   Note: NOTES: added after new annotation (PR #142)

406. L-histidine transport (r_1201)
   H+ [extracellular] + L-histidine [extracellular] <=> H+ [cytoplasm] + L-histidine [cytoplasm]
   Genes: TAT1 or HIP1 or GAP1
   MetaNetX MNXR100645

407. hnRNP arginine N-methyltransferase (r_0541), EC 2.1.1.-
   L-histidine + S-adenosyl-L-methionine => H+ + N(pros)-methyl-L-histidine + S-adenosyl-L-homocysteine  (cytoplasm)
   Genes: HMT1
   KEGG R01159; MetaNetX MNXR95957

408. L-histidine transport, vacuolar (r_1200)
   H+ [vacuole] + L-histidine [cytoplasm] => H+ [cytoplasm] + L-histidine [vacuole]
   Genes: YPQ1 or VBA3 or VBA1
   MetaNetX MNXR100647

409. Probable vacuolar amino acid transporter YPQ3 (PQ-loop repeat-containing protein 3) (Protein RTC2) (Restriction of telomere capping protein 2) (r_4162)
   L-histidine [vacuole] <=> L-histidine [cytoplasm]
   Genes: RTC2
   Note: NOTES: added after new annotation (PR #142)

410. L-histidine transport, mitochondrial (r_1837)
   L-histidine [cytoplasm] => L-histidine [mitochondrion]
   Genes: RTC2
   MetaNetX MNXR100649

411. L-isoleucine transport (r_1205)
   H+ [extracellular] + L-isoleucine [extracellular] <=> H+ [cytoplasm] + L-isoleucine [cytoplasm]
   Genes: BAP2 or TAT1 or AGP1 or BAP3 or GAP1
   MetaNetX MNXR100822

412. L-isoleucine transport (r_1203)
   H+ [vacuole] + L-isoleucine [cytoplasm] => H+ [cytoplasm] + L-isoleucine [vacuole]
   Genes: AVT1
   MetaNetX MNXR100825

413. L-lactate transport (r_1207)
   (S)-lactate [extracellular] + H+ [extracellular] => (S)-lactate [cytoplasm] + H+ [cytoplasm]
   Genes: JEN1
   MetaNetX MNXR101277

414. L-leucine transport (r_1211)
   H+ [extracellular] + L-leucine [extracellular] <=> H+ [cytoplasm] + L-leucine [cytoplasm]
   Genes: BAP2 or TAT1 or AGP1 or BAP3 or GNP1 or GAP1
   MetaNetX MNXR101055

415. L-leucine transport, vacuoluar (r_1209)
   H+ [vacuole] + L-leucine [cytoplasm] => H+ [cytoplasm] + L-leucine [vacuole]
   Genes: AVT1
   MetaNetX MNXR101058

416. L-lysine transport (r_1213)
   H+ [extracellular] + L-lysine [extracellular] <=> H+ [cytoplasm] + L-lysine [cytoplasm]
   Genes: GAP1 or LYP1
   MetaNetX MNXR101266

417. L-lysine transport (r_1212)
   H+ [vacuole] + L-lysine [cytoplasm] => H+ [cytoplasm] + L-lysine [vacuole]
   Genes: YPQ1 or VBA3 or VBA1
   MetaNetX MNXR101267

418. Probable vacuolar amino acid transporter YPQ3 (PQ-loop repeat-containing protein 3) (Protein RTC2) (Restriction of telomere capping protein 2) (r_4163)
   L-lysine [vacuole] <=> L-lysine [cytoplasm]
   Genes: RTC2
   Note: NOTES: added after new annotation (PR #142)

419. lysine transport (r_1919)
   L-lysine [cytoplasm] => L-lysine [mitochondrion]
   Genes: RTC2
   MetaNetX MNXR101269

420. L-phenylalanine transport (r_1215)
   H+ [extracellular] + L-phenylalanine [extracellular] <=> H+ [cytoplasm] + L-phenylalanine [cytoplasm]
   Genes: BAP2 or AGP1 or BAP3 or GAP1 or TAT2
   MetaNetX MNXR102635

421. phenylalanine transport (r_2004)
   L-phenylalanine [cytoplasm] => L-phenylalanine [mitochondrion]
   MetaNetX MNXR102637

422. L-proline transport (r_1216)
   H+ [extracellular] + L-proline [extracellular] <=> H+ [cytoplasm] + L-proline [cytoplasm]
   Genes: GAP1 or PUT4
   MetaNetX MNXR103211

423. L-proline transport (r_1905)
   L-proline [cytoplasm] <=> L-proline [mitochondrion]
   MetaNetX MNXR103213

424. L-proline:tRNA(Pro) ligase (AMP-forming) (r_4187), EC 6.1.1.15
   ATP + L-proline + tRNA(Pro) => AMP + diphosphate + Pro-tRNA(Pro)  (mitochondrion)
   Genes: AIM10
   KEGG R03661; MetaNetX MNXR103208
   Note: NOTES: added after new annotation (PR #142)

425. L-serine transport (r_1217)
   H+ [extracellular] + L-serine [extracellular] <=> H+ [cytoplasm] + L-serine [cytoplasm]
   Genes: AGP1 or GNP1 or AGP3 or GAP1 or DIP5 or TMS1
   MetaNetX MNXR104352

426. L-serine transport (r_1907)
   L-serine [cytoplasm] <=> L-serine [endoplasmic reticulum]
   Genes: GAP1
   MetaNetX MNXR104354

427. serine transport (r_2045)
   L-serine [cytoplasm] <=> L-serine [mitochondrion]
   Genes: GNP1
   MetaNetX MNXR104354

428. L-serine transport, cytoplasm-ER membrane (r_3545)
   L-serine [cytoplasm] <=> L-serine [endoplasmic reticulum membrane]
   Genes: GAP1
   MetaNetX MNXR104354

429. L-threonine transport (r_1218)
   H+ [extracellular] + L-threonine [extracellular] <=> H+ [cytoplasm] + L-threonine [cytoplasm]
   Genes: TAT1 or AGP1 or BAP3 or GNP1 or GAP1
   MetaNetX MNXR104850

430. threonine transport (r_2072)
   L-threonine [cytoplasm] => L-threonine [mitochondrion]
   Genes: GNP1
   MetaNetX MNXR104852

431. ATP:L-threonyl,bicarbonate adenylyltransferase (r_4247), EC 2.7.7.87
   ATP + bicarbonate + L-threonine => diphosphate + H2O + L-Threonylcarbamoyladenylate  (cytoplasm)
   Genes: SUA5
   KEGG R10463; MetaNetX MNXR113802
   Note: NOTES: added after new annotation (PR #142)

432. L-threonine transport, vacuoluar (r_4441)
   L-threonine [cytoplasm] <=> L-threonine [vacuole]
   Note: NOTES: added after the Biolog update (PR #149); L-threonine_N Source

433. L-tryptophan transport (r_1219)
   H+ [extracellular] + L-tryptophan [extracellular] <=> H+ [cytoplasm] + L-tryptophan [cytoplasm]
   Genes: BAP2 or TAT1 or BAP3 or GAP1 or TAT2
   MetaNetX MNXR104950

434. tryptophan transport (r_2082)
   L-tryptophan [cytoplasm] => L-tryptophan [mitochondrion]
   MetaNetX MNXR104949

435. L-tyrosine transport (r_1223)
   H+ [extracellular] + L-tyrosine [extracellular] <=> H+ [cytoplasm] + L-tyrosine [cytoplasm]
   Genes: BAP2 or TAT1 or AGP1 or BAP3 or GAP1 or TAT2
   MetaNetX MNXR105003

436. L-tyrosine transport (r_1221)
   H+ [vacuole] + L-tyrosine [cytoplasm] => H+ [cytoplasm] + L-tyrosine [vacuole]
   Genes: AVT1
   MetaNetX MNXR105005

437. tyrosine transport (r_2086)
   L-tyrosine [cytoplasm] => L-tyrosine [mitochondrion]
   MetaNetX MNXR105002

438. tyrosine transport (r_2087)
   L-tyrosine [cytoplasm] <=> L-tyrosine [peroxisome]
   MetaNetX MNXR105002

439. L-valine transport (r_1224)
   H+ [extracellular] + L-valine [extracellular] <=> H+ [cytoplasm] + L-valine [cytoplasm]
   Genes: BAP2 or TAT1 or AGP1 or BAP3 or GAP1
   MetaNetX MNXR105188

440. valine transport (r_2093)
   L-valine [cytoplasm] <=> L-valine [mitochondrion]
   MetaNetX MNXR105190

441. lanosterol transport (r_1225)
   lanosterol [extracellular] <=> lanosterol [cytoplasm]
   Genes: PDR11 or AUS1
   MetaNetX MNXR101014

442. lanosterol transport, cytoplasm-ER membrane (r_3551)
   lanosterol [cytoplasm] <=> lanosterol [endoplasmic reticulum membrane]
   MetaNetX MNXR101014

443. lanosterol transport, ER membrane-lipid particle (r_3719)
   lanosterol [endoplasmic reticulum membrane] <=> lanosterol [lipid particle]
   MetaNetX MNXR101014

444. NAD transport (r_1229)
   NAD [cytoplasm] => NAD [mitochondrion]
   Genes: YEA6 or YIA6
   MetaNetX MNXR101900

445. NAD transport (r_1230)
   dAMP [mitochondrion] + NAD [cytoplasm] => dAMP [cytoplasm] + NAD [mitochondrion]
   Genes: YIA6

446. NAD transport (r_1231)
   AMP [mitochondrion] + NAD [cytoplasm] => AMP [cytoplasm] + NAD [mitochondrion]
   Genes: YIA6

447. NAD transport (r_1232)
   dGMP [mitochondrion] + NAD [cytoplasm] => dGMP [cytoplasm] + NAD [mitochondrion]
   Genes: YIA6

448. nicotinate transport (r_1235)
   nicotinate [extracellular] <=> nicotinate [cytoplasm]
   Genes: TNA1
   MetaNetX MNXR101808

449. nicotinate transport (r_4605)
   H+ [cytoplasm] + nicotinate [cytoplasm] <=> H+ [mitochondrion] + nicotinate [mitochondrion]
   Note: NOTES: added after Gapfilling (PR #185); MNXR101858

450. pantothenate transport (r_1241)
   (R)-pantothenate [extracellular] + H+ [extracellular] <=> (R)-pantothenate [cytoplasm] + H+ [cytoplasm]
   Genes: FEN2
   MetaNetX MNXR103053

451. phosphate transport (r_1244)
   H+ [extracellular] + phosphate [extracellular] <=> H+ [cytoplasm] + phosphate [cytoplasm]
   Genes: PHO87 or PHO90 or PHO84 or PHO91
   MetaNetX MNXR102872

452. phosphate transport (r_1245)
   H+ [cytoplasm] + phosphate [cytoplasm] => H+ [mitochondrion] + phosphate [mitochondrion]
   Genes: PIC2
   MetaNetX MNXR102872

453. potassium transport (r_1249)
   H+ [extracellular] + potassium [extracellular] <=> H+ [cytoplasm] + potassium [cytoplasm]
   Genes: NHX1 or TRK1

454. Vacuolar cation-chloride cotransporter 1 (Vacuolar homolog of CCC family protein 1) (r_4167), EC 3.6.3.7
   sodium [vacuole] + potassium [vacuole] + chloride [vacuole] <=> potassium [cytoplasm] + sodium [cytoplasm] + chloride [cytoplasm]
   Genes: VHC1
   Note: NOTES: added after new annotation (PR #142)

455. Anion/proton exchange transporter GEF1 (CLC protein GEF1) (ClC-A) (ClC-Y1) (Voltage-gated chloride channel) [Cleaved into: GEF1 N-terminal; GEF1 C-terminal] (r_4263)
   chloride [Golgi] <=> chloride [cytoplasm]
   Genes: GEF1
   Note: NOTES: added after new annotation (PR #142)

456. chloride transport (r_4588)
   chloride [extracellular] <=> chloride [cytoplasm]
   Genes: BOR1
   MetaNetX MNXR96797
   Note: NOTES:added for BiomassUpdate (PR #174)

457. pyridoxine symport (r_1253)
   H+ [extracellular] + pyridoxine [extracellular] <=> H+ [cytoplasm] + pyridoxine [cytoplasm]
   Genes: TPN1

458. S-adenosyl-L-methionine transport (r_1255)
   H+ [extracellular] + S-adenosyl-L-methionine [extracellular] => H+ [cytoplasm] + S-adenosyl-L-methionine [cytoplasm]
   Genes: SAM3
   MetaNetX MNXR95810

459. 3-isopropylmalate 3-methyltransferase (r_0059), EC 2.1.1.145
   (2R,3S)-3-isopropylmalate + S-adenosyl-L-methionine => 3-hydroxy-2-isopropyl-4-methoxy-4-oxobutanoate + S-adenosyl-L-homocysteine  (cytoplasm)
   Genes: TMT1

460. diphthine synthase (r_0359), EC 2.1.1.314
   2-(3-amino-3-carboxypropyl)-L-histidine + S-adenosyl-L-methionine => 2-[3-carboxy-3-(methylammonio)propyl]-L-histidine + H+ + S-adenosyl-L-homocysteine  (cytoplasm)
   Genes: DPH5
   KEGG R04481; MetaNetX MNXR108915

461. S-adenosyl-L-methionine transport (r_1256)
   S-adenosyl-L-methionine [cytoplasm] <=> S-adenosyl-L-methionine [mitochondrion]
   Genes: PET8
   MetaNetX MNXR95809

462. protein N6-(octanoyl)lysine:sulfur sulfurtransferase (r_4323), EC 2.8.1.8
   2 S-adenosyl-L-methionine + Protein N6-(octanoyl)lysine + 2 Sulfur donor <=> 2 L-methionine + Protein N6-(lipoyl)lysine + 2 5'-Deoxyadenosine  (mitochondrion)
   Genes: LIP5
   KEGG R07767; MetaNetX MNXR111355
   Note: NOTES: added after new annotation (PR #142)

463. methionine transport (r_1935)
   L-methionine [mitochondrion] => L-methionine [cytoplasm]
   Genes: GNP1
   MetaNetX MNXR101493

464. octanoyl-[acp]:sulfur sulfurtransferase (r_4324), EC 2.8.1.8
   octanoyl-ACP + 2 S-adenosyl-L-methionine + 2 Sulfur donor <=> 2 L-methionine + Lipoyl-[acp] + 2 5'-Deoxyadenosine  (mitochondrion)
   Genes: LIP5
   KEGG R07768; MetaNetX MNXR111356
   Note: NOTES: added after new annotation (PR #142)

465. lipoyl-[acp]:protein N6-lipoyltransferase (r_4281), EC 2.3.1.181
   Apoprotein + Lipoyl-[acp] <=> ACP1 + Protein N6-(lipoyl)lysine  (mitochondrion)
   Genes: LIP2
   KEGG R07769; MetaNetX MNXR111357
   Note: NOTES: added after new annotation (PR #142)

466. octanoyl-[acp]:protein N6-octanoyltransferase (r_4280), EC 2.3.1.181
   octanoyl-ACP + Apoprotein <=> ACP1 + Protein N6-(octanoyl)lysine  (mitochondrion)
   Genes: LIP2
   KEGG R07766; MetaNetX MNXR111354
   Note: NOTES: added after new annotation (PR #142)

467. cholestenol delta-isomerase, lumped reaction (r_1682)
   oxygen + S-adenosyl-L-methionine + zymosterol => ergosta-5,7,22,24(28)-tetraen-3beta-ol + H+ + 2 H2O + S-adenosyl-L-homocysteine  (cytoplasm)
   MetaNetX MNXR96688

468. ergosta-5,6,22,24,(28)-tetraen-3beta-ol transport (r_1754)
   ergosta-5,7,22,24(28)-tetraen-3beta-ol [cytoplasm] <=> ergosta-5,7,22,24(28)-tetraen-3beta-ol [endoplasmic reticulum]
   MetaNetX MNXR97951

469. ergosta-5,7,22,24(28)-tetraen-3beta-ol transport (r_2139)
   ergosta-5,7,22,24(28)-tetraen-3beta-ol [extracellular] <=> ergosta-5,7,22,24(28)-tetraen-3beta-ol [cytoplasm]
   MetaNetX MNXR97951

470. S-adenosyl-L-methionine transport, cytoplasm-ER membrane (r_3547)
   S-adenosyl-L-methionine [cytoplasm] <=> S-adenosyl-L-methionine [endoplasmic reticulum membrane]
   MetaNetX MNXR95809

471. S-adenosyl-L-methionine transport (r_4617)
   S-adenosyl-L-methionine [cytoplasm] <=> S-adenosyl-L-methionine [nucleus]
   Note: NOTES: added after Gapfilling (PR #185); MNXR95809

472. S-Adenosyl-L-methionine:histone-L-lysine N6-methyltransferase (r_4193), EC 2.1.1.43
   S-adenosyl-L-methionine + L-lysine-[histone] <=> H+ + S-adenosyl-L-homocysteine + N6-methyl-L-lysine-[histone]  (nucleus)
   Genes: SET1 or DOT1 or SET2
   KEGG R03938; MetaNetX MNXR108541
   Note: NOTES: added after new annotation (PR #142)

473. S-methylmethionine permease (r_1257)
   H+ [extracellular] + S-methyl-L-methionine [extracellular] => H+ [cytoplasm] + S-methyl-L-methionine [cytoplasm]
   Genes: MMP1
   MetaNetX MNXR101658

474. sodium proton antiporter (r_1258)
   H+ [extracellular] + sodium [cytoplasm] <=> H+ [cytoplasm] + sodium [extracellular]
   Genes: NHX1 or NHA1

475. spermine transport (r_1262)
   H+ [cytoplasm] + spermine [extracellular] <=> H+ [extracellular] + spermine [cytoplasm]
   Genes: TPO2
   MetaNetX MNXR104501

476. spermine transport (r_1263)
   H+ [vacuole] + spermine [cytoplasm] <=> H+ [cytoplasm] + spermine [vacuole]
   Genes: TPO2
   MetaNetX MNXR104501

477. sulfate uniport (r_1266)
   sulphate [extracellular] => sulphate [cytoplasm]
   Genes: SUL1 or SUL2
   MetaNetX MNXR104469

478. Putative sulfate transporter YPR003C (r_4329)
   sulphate [cytoplasm] <=> sulphate [endoplasmic reticulum]
   Genes: YPR003C
   Note: NOTES: added after new annotation (PR #142)

479. thiamine transport (r_1270)
   H+ [extracellular] + thiamine [extracellular] => H+ [cytoplasm] + thiamine [cytoplasm]
   Genes: THI7 or NRT1 or THI72
   MetaNetX MNXR104828

480. thiaminase (r_2065)
   H2O + thiamine => 4-amino-5-hydroxymethyl-2-methylpyrimidine + 5-(2-hydroxyethyl)-4-methylthiazole + H+  (cytoplasm)
   MetaNetX MNXR104901

481. UDPgalactose transport (r_1271)
   UDP-D-galactose [cytoplasm] => UDP-D-galactose [Golgi]
   Genes: HUT1
   MetaNetX MNXR105061

482. uracil transport (r_1272)
   H+ [extracellular] + uracil [extracellular] => H+ [cytoplasm] + uracil [cytoplasm]
   Genes: FUR4
   MetaNetX MNXR105148

483. yUMP synthetase (r_1095), EC 5.4.99.-, 5.4.99.25, 5.4.99.44, 5.4.99.45
   ribose-5-phosphate + uracil <=> H2O + pseudouridine 5'-phosphate  (cytoplasm)
   Genes: DEG1 or PUS4 or PUS1

484. "uracil hydro-lyase (adding D-ribose 5-phosphate;pseudouridine-5'-phosphate-forming)" (r_4641), EC 4.2.1.70
   uracil + aldehydo-D-ribose 5-phosphate <=> H2O + pseudouridine 5'-phosphate  (cytoplasm)
   Genes: A0A3F2Y555_DEKBR
   KEGG R01055; MetaNetX MNXR106808

485. pyrimidine-nucleoside phosphorylase (uracil) (r_2031)
   phosphate + uridine <=> alpha-D-ribose 1-phosphate(2-) + uracil  (cytoplasm)
   MetaNetX MNXR103377

486. urea transport (r_1273)
   2 H+ [extracellular] + urea [extracellular] <=> 2 H+ [cytoplasm] + urea [cytoplasm]
   Genes: DUR3
   MetaNetX MNXR105154

487. urea hydro-lyase (cyanamide-forming) (r_4210), EC 4.2.1.69
   urea <=> H2O + Cyanamide  (cytoplasm)
   Genes: DDI2
   KEGG R00778; MetaNetX MNXR106683
   Note: NOTES: added after new annotation (PR #142)

488. Urea amidohydrolase (r_4790), EC 3.5.1.5
   2 H+ + H2O + urea <=> 2 ammonium + CO2  (cytoplasm)
   KEGG R00131; MetaNetX MNXR105153

489. uridine transport (r_1274)
   H+ [extracellular] + uridine [extracellular] => H+ [cytoplasm] + uridine [cytoplasm]
   Genes: FUI1
   MetaNetX MNXR105166

490. UTP transport (r_1275)
   FMN [mitochondrion] + H+ [cytoplasm] + UMP [mitochondrion] + UTP [cytoplasm] => FMN [cytoplasm] + H+ [mitochondrion] + UMP [cytoplasm] + UTP [mitochondrion]
   Genes: RIM2

491. UMP transport (r_2089)
   UMP [cytoplasm] <=> UMP [nucleus]
   MetaNetX MNXR105127

492. UMP transport (r_4454)
   UMP [extracellular] <=> UMP [cytoplasm]
   MetaNetX MNXR105127
   Note: NOTES: added after the Biolog update (PR #149); rhea:27926;UMP_P Source

493. UMP transport (r_4616)
   UMP [cytoplasm] <=> UMP [endoplasmic reticulum]
   Note: NOTES: added after Gapfilling (PR #185); MNXR105127

494. UDP-N-acetyl-D-glucosamine:dolichyl-phosphate N-acetyl-D-glucosamine phosphotransferase (r_4170), EC 2.7.8.15
   dolichyl phosphate + UDP-N-acetyl-alpha-D-glucosamine <=> N-Acetyl-D-glucosaminyldiphosphodolichol + UMP  (endoplasmic reticulum)
   Genes: ALG7
   KEGG R01007; MetaNetX MNXR106786
   Note: NOTES: added after new annotation (PR #142)

495. UDP-N-acetylglucosamine transferase subunit ALG14 (Asparagine-linked glycosylation protein 14) (r_4159), EC 2.4.1.141
   UDP-N-acetyl-alpha-D-glucosamine + N-Acetyl-D-glucosaminyldiphosphodolichol <=> H+ + UDP + N,N'-Chitobiosyldiphosphodolichol  (endoplasmic reticulum)
   Genes: ALG14 and ALG13
   KEGG R05970; MetaNetX MNXR100208
   Note: NOTES: added after new annotation (PR #142)

496. UTP/UMP antiport (r_1276)
   2 H+ [cytoplasm] + UMP [mitochondrion] + UTP [cytoplasm] => 2 H+ [mitochondrion] + UMP [cytoplasm] + UTP [mitochondrion]
   Genes: RIM2
   MetaNetX MNXR105175

497. water diffusion (r_1277)
   H2O [extracellular] <=> H2O [cytoplasm]
   Genes: AQY1
   MetaNetX MNXR98641

498. zymosterol transport (r_1278)
   zymosterol [extracellular] <=> zymosterol [cell envelope]
   Genes: PDR11 or AUS1
   MetaNetX MNXR105285

499. zymosterol transport (r_2107)
   zymosterol [cell envelope] <=> zymosterol [cytoplasm]
   Genes: PDR11 or AUS1
   MetaNetX MNXR105285

500. zymosterol transport, cytoplasm-ER membrane (r_3553)
   zymosterol [cytoplasm] <=> zymosterol [endoplasmic reticulum membrane]
   MetaNetX MNXR105285

501. zymosterol transport, ER membrane-lipid particle (r_3720)
   zymosterol [endoplasmic reticulum membrane] <=> zymosterol [lipid particle]
   MetaNetX MNXR105285

502. trehalose transporter (r_2079)
   H+ [cytoplasm] + trehalose [cytoplasm] <=> H+ [extracellular] + trehalose [extracellular]
   Genes: MAL11
   MetaNetX MNXR104932

503. inositol-P-ceramide B' (C24) [Golgi] SLIME rxn (r_1449)
   inositol-P-ceramide B' (C24) [Golgi] => 0.910264 inositol-P-ceramide backbone [Golgi] + 0.284483 C18:0 chain [cytoplasm] + 0.368644 C24:0 chain [cytoplasm]
   Note: NOTES: pseudo-reaction part of the SLIMEr formalism (PR #112); units in mg/gDWh

504. inositol-P-ceramide transport (r_4053)
   inositol-P-ceramide backbone [Golgi] => inositol-P-ceramide backbone [cytoplasm]
   Note: NOTES: pseudo-reaction part of the SLIMEr formalism (PR #112); units in mg/gDWh

505. lipid chain pseudoreaction (r_4065)
   0.00808584 C16:0 chain + 0.0237302 C16:1 chain + 0.00226632 C18:0 chain + 0.00870664 C18:1 chain => lipid chain  (cytoplasm)
   Note: NOTES: pseudo-reaction part of the SLIMEr formalism (PR #112); units in mg/gDWh

506. inositol-P-ceramide B' (C26) [Golgi] SLIME rxn (r_1450)
   inositol-P-ceramide B' (C26) [Golgi] => 0.938317 inositol-P-ceramide backbone [Golgi] + 0.284483 C18:0 chain [cytoplasm] + 0.396698 C26:0 chain [cytoplasm]
   Note: NOTES: pseudo-reaction part of the SLIMEr formalism (PR #112); units in mg/gDWh

507. inositol-P-ceramide C (C24) [Golgi] SLIME rxn (r_1451)
   inositol-P-ceramide C (C24) [Golgi] => 0.926263 inositol-P-ceramide backbone [Golgi] + 0.284483 C18:0 chain [cytoplasm] + 0.368644 C24:0 chain [cytoplasm]
   Note: NOTES: pseudo-reaction part of the SLIMEr formalism (PR #112); units in mg/gDWh

508. inositol-P-ceramide C (C26) [Golgi] SLIME rxn (r_1452)
   inositol-P-ceramide C (C26) [Golgi] => 0.954317 inositol-P-ceramide backbone [Golgi] + 0.284483 C18:0 chain [cytoplasm] + 0.396698 C26:0 chain [cytoplasm]
   Note: NOTES: pseudo-reaction part of the SLIMEr formalism (PR #112); units in mg/gDWh

509. inositol-P-ceramide A (C24) [Golgi] SLIME rxn (r_1453)
   inositol-P-ceramide A (C24) [Golgi] => 0.894264 inositol-P-ceramide backbone [Golgi] + 0.284483 C18:0 chain [cytoplasm] + 0.368644 C24:0 chain [cytoplasm]
   Note: NOTES: pseudo-reaction part of the SLIMEr formalism (PR #112); units in mg/gDWh

510. inositol-P-ceramide A (C26) [Golgi] SLIME rxn (r_1454)
   inositol-P-ceramide A (C26) [Golgi] => 0.922318 inositol-P-ceramide backbone [Golgi] + 0.284483 C18:0 chain [cytoplasm] + 0.396698 C26:0 chain [cytoplasm]
   Note: NOTES: pseudo-reaction part of the SLIMEr formalism (PR #112); units in mg/gDWh

511. inositol-P-ceramide B (C24) [Golgi] SLIME rxn (r_1455)
   inositol-P-ceramide B (C24) [Golgi] => 0.910264 inositol-P-ceramide backbone [Golgi] + 0.284483 C18:0 chain [cytoplasm] + 0.368644 C24:0 chain [cytoplasm]
   Note: NOTES: pseudo-reaction part of the SLIMEr formalism (PR #112); units in mg/gDWh

512. inositol-P-ceramide B (C26) [Golgi] SLIME rxn (r_1456)
   inositol-P-ceramide B (C26) [Golgi] => 0.938317 inositol-P-ceramide backbone [Golgi] + 0.284483 C18:0 chain [cytoplasm] + 0.396698 C26:0 chain [cytoplasm]
   Note: NOTES: pseudo-reaction part of the SLIMEr formalism (PR #112); units in mg/gDWh

513. inositol-P-ceramide D (C24) [Golgi] SLIME rxn (r_1457)
   inositol-P-ceramide D (C24) [Golgi] => 0.942262 inositol-P-ceramide backbone [Golgi] + 0.284483 C18:0 chain [cytoplasm] + 0.368644 C24:0 chain [cytoplasm]
   Note: NOTES: pseudo-reaction part of the SLIMEr formalism (PR #112); units in mg/gDWh

514. inositol-P-ceramide D (C26) [Golgi] SLIME rxn (r_1458)
   inositol-P-ceramide D (C26) [Golgi] => 0.970316 inositol-P-ceramide backbone [Golgi] + 0.284483 C18:0 chain [cytoplasm] + 0.396698 C26:0 chain [cytoplasm]
   Note: NOTES: pseudo-reaction part of the SLIMEr formalism (PR #112); units in mg/gDWh

515. inositol phosphomannosylinositol phosphoceramide A (C24) [Golgi] SLIME rxn (r_1479)
   inositol phosphomannosylinositol phosphoceramide A (C24) [Golgi] => 1.29853 inositol phosphomannosylinositol phosphoceramide backbone [Golgi] + 0.284483 C18:0 chain [cytoplasm] + 0.368644 C24:0 chain [cytoplasm]
   Note: NOTES: pseudo-reaction part of the SLIMEr formalism (PR #112); units in mg/gDWh

516. inositol phosphomannosylinositol phosphoceramide transport (r_4052)
   inositol phosphomannosylinositol phosphoceramide backbone [Golgi] => inositol phosphomannosylinositol phosphoceramide backbone [cytoplasm]
   Note: NOTES: pseudo-reaction part of the SLIMEr formalism (PR #112); units in mg/gDWh

517. inositol phosphomannosylinositol phosphoceramide A (C26) [Golgi] SLIME rxn (r_1480)
   inositol phosphomannosylinositol phosphoceramide A (C26) [Golgi] => 1.32658 inositol phosphomannosylinositol phosphoceramide backbone [Golgi] + 0.284483 C18:0 chain [cytoplasm] + 0.396698 C26:0 chain [cytoplasm]
   Note: NOTES: pseudo-reaction part of the SLIMEr formalism (PR #112); units in mg/gDWh

518. inositol phosphomannosylinositol phosphoceramide B' (C24) [Golgi] SLIME rxn (r_1481)
   inositol phosphomannosylinositol phosphoceramide B' (C24) [Golgi] => 1.31453 inositol phosphomannosylinositol phosphoceramide backbone [Golgi] + 0.284483 C18:0 chain [cytoplasm] + 0.368644 C24:0 chain [cytoplasm]
   Note: NOTES: pseudo-reaction part of the SLIMEr formalism (PR #112); units in mg/gDWh

519. inositol phosphomannosylinositol phosphoceramide B' (C26) [Golgi] SLIME rxn (r_1482)
   inositol phosphomannosylinositol phosphoceramide B' (C26) [Golgi] => 1.34258 inositol phosphomannosylinositol phosphoceramide backbone [Golgi] + 0.284483 C18:0 chain [cytoplasm] + 0.396698 C26:0 chain [cytoplasm]
   Note: NOTES: pseudo-reaction part of the SLIMEr formalism (PR #112); units in mg/gDWh

520. inositol phosphomannosylinositol phosphoceramide B (C24) [Golgi] SLIME rxn (r_1483)
   inositol phosphomannosylinositol phosphoceramide B (C24) [Golgi] => 1.31453 inositol phosphomannosylinositol phosphoceramide backbone [Golgi] + 0.284483 C18:0 chain [cytoplasm] + 0.368644 C24:0 chain [cytoplasm]
   Note: NOTES: pseudo-reaction part of the SLIMEr formalism (PR #112); units in mg/gDWh

521. inositol phosphomannosylinositol phosphoceramide B (C26) [Golgi] SLIME rxn (r_1484)
   inositol phosphomannosylinositol phosphoceramide B (C26) [Golgi] => 1.34258 inositol phosphomannosylinositol phosphoceramide backbone [Golgi] + 0.284483 C18:0 chain [cytoplasm] + 0.396698 C26:0 chain [cytoplasm]
   Note: NOTES: pseudo-reaction part of the SLIMEr formalism (PR #112); units in mg/gDWh

522. inositol phosphomannosylinositol phosphoceramide C (C24) [Golgi] SLIME rxn (r_1485)
   inositol phosphomannosylinositol phosphoceramide C (C24) [Golgi] => 1.33053 inositol phosphomannosylinositol phosphoceramide backbone [Golgi] + 0.284483 C18:0 chain [cytoplasm] + 0.368644 C24:0 chain [cytoplasm]
   Note: NOTES: pseudo-reaction part of the SLIMEr formalism (PR #112); units in mg/gDWh

523. inositol phosphomannosylinositol phosphoceramide C (C26) [Golgi] SLIME rxn (r_1486)
   inositol phosphomannosylinositol phosphoceramide C (C26) [Golgi] => 1.35858 inositol phosphomannosylinositol phosphoceramide backbone [Golgi] + 0.284483 C18:0 chain [cytoplasm] + 0.396698 C26:0 chain [cytoplasm]
   Note: NOTES: pseudo-reaction part of the SLIMEr formalism (PR #112); units in mg/gDWh

524. inositol phosphomannosylinositol phosphoceramide D (C24) [Golgi] SLIME rxn (r_1487)
   inositol phosphomannosylinositol phosphoceramide D (C24) [Golgi] => 1.34653 inositol phosphomannosylinositol phosphoceramide backbone [Golgi] + 0.284483 C18:0 chain [cytoplasm] + 0.368644 C24:0 chain [cytoplasm]
   Note: NOTES: pseudo-reaction part of the SLIMEr formalism (PR #112); units in mg/gDWh

525. inositol phosphomannosylinositol phosphoceramide D (C26) [Golgi] SLIME rxn (r_1488)
   inositol phosphomannosylinositol phosphoceramide D (C26) [Golgi] => 1.37458 inositol phosphomannosylinositol phosphoceramide backbone [Golgi] + 0.284483 C18:0 chain [cytoplasm] + 0.396698 C26:0 chain [cytoplasm]
   Note: NOTES: pseudo-reaction part of the SLIMEr formalism (PR #112); units in mg/gDWh

526. mannosylinositol phosphorylceramide B' (C24) [Golgi] SLIME rxn (r_1509)
   mannosylinositol phosphorylceramide B' (C24) [Golgi] => 1.07241 mannosylinositol phosphorylceramide backbone [Golgi] + 0.284483 C18:0 chain [cytoplasm] + 0.368644 C24:0 chain [cytoplasm]
   Note: NOTES: pseudo-reaction part of the SLIMEr formalism (PR #112); units in mg/gDWh

527. mannosylinositol phosphorylceramide transport (r_4054)
   mannosylinositol phosphorylceramide backbone [Golgi] => mannosylinositol phosphorylceramide backbone [cytoplasm]
   Note: NOTES: pseudo-reaction part of the SLIMEr formalism (PR #112); units in mg/gDWh